Propanoate metabolism in Pseudomonas chlororaphis
Subsystem of Pseudomonas_chlororaphis_subsp__chlororaphis_GP72_SEED_model (auz107/DS_Lab), a genome-scale metabolic model of Pseudomonas chlororaphis. It holds 9 reactions and 8 genes.
The model file names no subsystems; reactions are grouped by the subsystem or pathway that their identifiers have in BiGG, VMH, KEGG or MetaCyc, so a group may be only a fragment of its pathway.

reaction | equation | compartment | EC | gene rule | PMID
(2S,3R)-3-Hydroxybutane-1,2,3-tricarboxylate hydro-lyase | Methylisocitrate <-> cis-2-Methylaconitate + H2O | cytosol_0 | 4.2.1.99 | kb|g.24349.CDS.713 | -
2-Hydroxybutane-1,2,3-tricarboxylate hydro-lyase | 2-Methylcitrate <-> cis-2-Methylaconitate + H2O | cytosol_0 | 4.2.1.79 | kb|g.24349.CDS.5037 or kb|g.24349.CDS.5655 | -
Glycerone-phosphate phospho-lyase | Glycerone-phosphate -> H+ + Phosphate + 2-Oxopropanal | cytosol_0 | 4.2.3.3 | kb|g.24349.CDS.2298 | -
Propinol adenylate:CoA ligase (AMP-forming) | CoA + Propionyladenylate -> Propionyl-CoA + AMP | cytosol_0 | 6.2.1.17 | kb|g.24349.CDS.3786 | -
Propanoate:CoA ligase (ADP-forming) | ATP + Propionate + CoA <-> Propionyl-CoA + Phosphate + ADP | cytosol_0 | 6.2.1.13 | unknown gene and kb|g.24349.CDS.3786 | -
acetyl-CoA:phosphate acetyltransferase | Propionyl-CoA + H+ + Phosphate <-> Propionyl phosphate + CoA | cytosol_0 | 2.3.1.8 | kb|g.24349.CDS.683 | -
2-Methylcitrate oxaloacetate-lyase | Propionyl-CoA + Oxaloacetate + H2O -> H+ + CoA + 2-Methylcitrate | cytosol_0 | 4.1.3.31 | kb|g.24349.CDS.5585 | -
Propanoate:CoA ligase (AMP-forming) | PPi + Propionyladenylate -> H+ + ATP + Propionate | cytosol_0 | 6.2.1.17 | kb|g.24349.CDS.3786 | -
(2S,3R)-3-Hydroxybutane-1,2,3-tricarboxylate pyruvate-lyase | Methylisocitrate <-> Succinate + Pyruvate | cytosol_0 | 4.1.3.30 | kb|g.24349.CDS.5262 | -